# LAMB2
Organism: Ovis aries

Receptors in cell-cell communication lists:
- DAG1: listed by ConnectomeDB2025; inferred from the human pair; PMID 16709410, 7925941
- ITGA6: listed by ConnectomeDB2025; inferred from the human pair; PMID 16413178, 7721947
- ITGA7: listed by ConnectomeDB2025; inferred from the human pair; PMID 16413178
- ITGB1 (Integrin beta-1): listed by ConnectomeDB2025; inferred from the human pair; PMID 16413178
- ITGB4: listed by ConnectomeDB2025; inferred from the human pair; PMID 16413178, 7721947